TCA cycle VI (obligate autotrophs)

Organism: Escherichia coli Nissle 1917
Source: ECOL316435-WGSCyc 22.0 (computationally predicted pathway/genome database)

Identifier: PWY-5913
Synonyms: TCA cycle -- obligate autotrophs
Pathway class: TCA cycle
Linked pathways: succinyl-CoA -> methionine biosynthesis I; L-aspartate -> L-methionine Biosynthesis -> L-lysine Biosynthesis -> L-threonine Biosynthesis -> L-isoleucine Biosynthesis; L-glutamate -> L-arginine Biosynthesis -> L-proline Biosynthesis; acetyl-CoA -> pyruvate decarboxylation to acetyl CoA
Evidence: computational

Reactions in order:
1. phosphoenolpyruvate + bicarbonate => phosphate + oxaloacetate (EC 4.1.1.31; PEPCARBOX-RXN)
   enzyme: Phosphoenolpyruvate carboxylase, encoded by GNBM-4096
2. H+ + oxaloacetate + NADH <=> (S)-malate + NAD+ (EC 1.1.1.37; MALATE-DEH-RXN)
   enzyme: Malate dehydrogenase, encoded by GNBM-3794, GNBM-1434, GNBM-1882, GNBM-1213
3. oxaloacetate + acetyl-CoA + H2O => H+ + citrate + coenzyme A (EC 2.3.3.1; CITSYN-RXN)
   enzyme: Citrate synthase (si), encoded by GNBM-1797
   follows step 1
4. citrate => cis-aconitate + H2O (EC 4.2.1.3; ACONITATEDEHYDR-RXN)
   enzyme: aconitate hydratase, encoded by GNBM-2557
   enzyme: Aconitate hydratase 2, encoded by GNBM-3740
5. cis-aconitate + H2O => D-threo-isocitrate (EC 4.2.1.3; ACONITATEHYDR-RXN)
   enzyme: Aconitate hydratase 2, encoded by GNBM-3740
   enzyme: aconitate hydratase, encoded by GNBM-2557
6. D-threo-isocitrate + NADP+ => 2-oxoglutarate + CO2 + NADPH (EC 1.1.1.42; ISOCITDEH-RXN)
   enzyme: Isocitrate dehydrogenase [NADP], encoded by GNBM-2422, GNBM-3862
7. 2 H+ + ammonia + 2-oxoglutarate + NADPH <=> L-glutamate + H2O + NADP+ (EC 1.4.1.4; GLUTDEHYD-RXN)
   enzyme: Glutamate synthase [NADPH] small chain, encoded by GNBM-4187, GNBM-1419, GNBM-2958, GNBM-446
   enzyme: Glutamate synthase [NADPH] large chain, encoded by GNBM-1418
   enzyme: NADP-specific glutamate dehydrogenase, encoded by GNBM-795
8. (S)-malate <=> fumarate + H2O (EC 4.2.1.2; FUMHYDR-RXN)
   enzyme: Fumarate hydratase class II, encoded by GNBM-641
   enzyme: Fumarate hydratase class I, anaerobic, encoded by GNBM-2692
   enzyme: Fumarate hydratase class I, aerobic, encoded by GNBM-642
   follows step 2
9. an electron-transfer quinol + fumarate [in] => an electron-transfer quinone + succinate [in] (EC 1.3.5.4; RXN-14970)
   no enzyme is linked to this step in the database
10. succinate + coenzyme A + ATP <=> succinyl-CoA + ADP + phosphate (EC 6.2.1.5; SUCCCOASYN-RXN)
   enzyme: Succinyl-CoA ligase [ADP-forming] alpha chain, encoded by GNBM-1806, GNBM-3796
   enzyme: Succinyl-CoA ligase [ADP-forming] beta chain, encoded by GNBM-3797, GNBM-1805
11. L-glutamate + oxaloacetate <=> L-aspartate + 2-oxoglutarate (EC 2.6.1.1; ASPAMINOTRANS-RXN)
   enzyme: Aspartate aminotransferase family, encoded by GNBM-3278
   enzyme: Transcriptional regulator, GntR family domain / Aspartate aminotransferase, encoded by GNBM-3216, GNBM-4212
   enzyme: Aspartate aminotransferase, encoded by GNBM-2009, GNBM-2101
   follows step 1

Genes (28): GNBM-4096, GNBM-3794, GNBM-1434, GNBM-1882, GNBM-1213, GNBM-1797, GNBM-2557, GNBM-3740, GNBM-2422, GNBM-3862, GNBM-4187, GNBM-1419, GNBM-1418, GNBM-795, GNBM-2958, GNBM-446, GNBM-641, GNBM-2692, GNBM-642, GNBM-1806, GNBM-3796, GNBM-3797, GNBM-1805, GNBM-3278, GNBM-3216, GNBM-2009, GNBM-4212, GNBM-2101
